Alpha-ribazole biosynthesis in Desulforamulus ferrireducens

Class: Nucleoside biosynthesis. Proteins placed by automatic annotation (unreviewed entries).

Sub-pathway: alpha-ribazole from 5,6-dimethylbenzimidazole
Step 1 of 2: nicotinate-nucleotide--dimethylbenzimidazole phosphoribosyltransferase (EC 2.4.2.21). Genes: cobT (B0537_14055, A0A1S6IZA1)
  5,6-dimethylbenzimidazole + nicotinate beta-D-ribonucleotide = alpha-ribazole 5'-phosphate + nicotinate + H(+) [RHEA:11196]
